(R)-pantothenate biosynthesis in Thiothrix eikelboomii

Class: Cofactor biosynthesis. Proteins placed by automatic annotation (unreviewed entries).

Sub-pathway: (R)-pantoate from 3-methyl-2-oxobutanoate
Step 1 of 2: 3-methyl-2-oxobutanoate hydroxymethyltransferase (EC 2.1.2.11). Genes: panB (SAMN02745130_01286, A0A1T4W969)
  (6R)-5,10-methylene-5,6,7,8-tetrahydrofolate + 3-methyl-2-oxobutanoate + H2O = 2-dehydropantoate + (6S)-5,6,7,8-tetrahydrofolate [RHEA:11824]

Sub-pathway: beta-alanine from L-aspartate
Step 1 of 1: aspartate 1-decarboxylase (EC 4.1.1.11). Genes: panD (SAMN02745130_03703, A0A1T4Y0F1)
  L-aspartate + H(+) = beta-alanine + CO2 [RHEA:19497]

Sub-pathway: (R)-pantothenate from (R)-pantoate and beta-alanine
Step 1 of 1: pantoate--beta-alanine ligase (AMP-forming) (EC 6.3.2.1). Genes: panC (SAMN02745130_01287, A0A1T4W966)
  (R)-pantoate + beta-alanine + ATP = (R)-pantothenate + AMP + diphosphate + H(+) [RHEA:10912]
